Nucleotide metabolism > purines > ribonucleotide (RN) anabolism > adenylosuccinate synthase
Chara braunii, MapMan bin assignment (PLAZA 5.0)

Identifier: 6.1.1.10
Parent bin: Nucleotide metabolism > purines > ribonucleotide (RN) anabolism

Genes assigned to this bin (1):
- PURA
